# Carbon fixation pathways in prokaryotes - Halovivax ruber
KEGG pathway hru00720
Organism: Halovivax ruber (Prokaryotes > Archaea > Methanobacteriota > Halovivax)
The steps and any description are KEGG's general ones. This genome's genes are matched to them by orthology.
Class: Metabolism > Energy metabolism

Carbon fixation is an important pathway for autotrophs living in various environments. Plants and cyanobacteria fix CO2 as organic compounds using solar energy mainly by the reductive pentose phosphate cycle (also called Calvin cycle, Calvin-Benson cycle, or Calvin-Benson-Bassham cycle). There are, at least, five additional carbon fixation pathways known to exist in autotrophic bacteria and archaea, which differ in reducing compounds, energy source, and oxygen sensitivity of enzymes. (i) The reductive citric acid cycle (Arnon-Buchanan cycle) is found in microaerophiles and anaerobes, such as green sulfur bacteria. In one complete turn of this cycle, four molecules of CO2 are fixed by the enzymes that are sensitive to oxygen, resulting in the production of one molecule of oxaloacetate, which is itself an intermediate of the cycle. (ii) The reductive acetyl-CoA pathway (Wood-Ljungdahl pathway) is found in strictly anaerobic bacteria and archaea (Proteobacteria, Planctomycetes, Spirochaetes, and Euryarchaeota), some of which are methane-forming. A bifunctional enzyme, carbon monoxide dehydrogenase/acetyl-CoA synthase, catalyzes the reactions from CO2 to CO and from CO2 to a methyl group, and then to generate acetyl-CoA. (iii) The 3-hydroxypropionate bicycle is found in some green non-sulphur bacteria of the family Chloroflexaceae. In one complete turn of this bicycle, three molecules of bicarbonate are converted into one molecule of pyruvate. In addition, this bicycle provides the secondary benefit of useful intermediates for biosynthesis: acetyl-CoA, glyoxylate, and succinyl-CoA. (iv) The hydroxypropionate-hydroxybutyrate cycle is found in aerobic Crenarchaeota, Acidianus, Metallosphaera, and Sulfolobales. Some of the intermediates and the carboxylation reactions are the same as in the 3-hydroxypropionate bicycle. One complete turn of this cycle generates two molecules of acetyl-CoA, one of which is reutilized in the the cycle and the other is removed for cell material biosynthesis. (v) The dicarboxylate-hydroxybutyrate cycle was named after its intermediates: succinate (a kind of dicarboxylate) and hydroxybutyrate. This cycle has been found only in Ignicoccus hospitals, a strictly anaerobic hyperthermophilic archaea. Recent genome study suggests that this cycle may exist in Desulfurococcales (to which Ignicoccus belongs) and Thermoproteales (a taxon close to the origin of archaea). The first half of the cycle, from acetyl-CoA to succinate-CoA, corresponds to the reductive citric acid cycle and the latter half of the cycle, from succinate-CoA to two molecules of acetyl-CoA, corresponds to the hydroxypropionate-hydroxybutyrate cycle.

Reductive citrate cycle (Arnon-Buchanan cycle) (module M00173, partly present)
1) Acetyl-CoA => Pyruvate. 2 Reduced ferredoxin + Acetyl-CoA + CO2 + 2 H+ <=> 2 Oxidized ferredoxin + Pyruvate + CoA (R01196, EC 1.2.7.1, 1.2.7.11). Catalysed by pyruvate ferredoxin oxidoreductase alpha subunit: Halru_1040; pyruvate ferredoxin oxidoreductase beta subunit: Halru_1041; 2-oxoglutarate/2-oxoacid ferredoxin oxidoreductase subunit alpha: Halru_1808; 2-oxoglutarate/2-oxoacid ferredoxin oxidoreductase subunit beta: Halru_1807.
2) Pyruvate => Phosphoenolpyruvate. ATP + Pyruvate + H2O <=> AMP + Phosphoenolpyruvate + Orthophosphate (R00199, EC 2.7.9.2). Catalysed by pyruvate, water dikinase: Halru_2962, Halru_1123.
3) Phosphoenolpyruvate => Oxaloacetate. Reaction R00345. No gene is listed for this step.
4) Oxaloacetate => (S)-Malate. (S)-Malate + NAD+ <=> Oxaloacetate + NADH + H+ (R00342, EC 1.1.1.37). Catalysed by malate dehydrogenase: Halru_3173.
5) (S)-Malate <=> Fumarate. (S)-Malate <=> Fumarate + H2O (R01082, EC 4.2.1.2). Catalysed by fumarate hydratase, class II: Halru_1368.
6) Fumarate <=> Succinate. Quinone + Succinate <=> Hydroquinone + Fumarate (R02164, EC 1.3.5.1). Catalysed by succinate dehydrogenase flavoprotein subunit: Halru_1304; succinate dehydrogenase iron-sulfur subunit: Halru_1305; succinate dehydrogenase cytochrome b subunit: Halru_1307; succinate dehydrogenase membrane anchor subunit: Halru_1306.
7) Succinate => Succinyl-CoA. ATP + Succinate + CoA <=> ADP + Orthophosphate + Succinyl-CoA (R00405, EC 6.2.1.5). Catalysed by succinyl-CoA synthetase alpha subunit: Halru_1435; succinyl-CoA synthetase beta subunit: Halru_1436.
8) Succinyl-CoA => 2-Oxoglutarate. 2 Reduced ferredoxin + Succinyl-CoA + CO2 + 2 H+ <=> 2 Oxidized ferredoxin + 2-Oxoglutarate + CoA (R01197, EC 1.2.7.11, 1.2.7.3). Catalysed by 2-oxoglutarate/2-oxoacid ferredoxin oxidoreductase subunit alpha: Halru_1808; 2-oxoglutarate/2-oxoacid ferredoxin oxidoreductase subunit beta: Halru_1807.
9) 2-Oxoglutarate => Isocitrate. Isocitrate + NADP+ <=> 2-Oxoglutarate + CO2 + NADPH + H+ (R00267, EC 1.1.1.42). Catalysed by isocitrate dehydrogenase: Halru_0939.
10) Isocitrate => cis-Aconitate. Isocitrate <=> cis-Aconitate + H2O (R01900, EC 4.2.1.3). Catalysed by aconitate hydratase: Halru_0544, Halru_1218.
11) cis-Aconitate => Citrate. Citrate <=> cis-Aconitate + H2O (R01325, EC 4.2.1.3). Catalysed by aconitate hydratase: Halru_0544, Halru_1218.
12) Citrate => (3S)-Citryl-CoA. Reaction R01322. No gene is listed for this step.
13) (3S)-Citryl-CoA => Oxaloacetate + Acetyl-CoA. Reaction R00354. No gene is listed for this step.

Further reactions
(S)-Methylmalonyl-CoA => (R)-Methylmalonyl-CoA. (R)-Methylmalonyl-CoA <=> (S)-Methylmalonyl-CoA (R02765, EC 5.1.99.1). Catalysed by methylmalonyl-CoA/ethylmalonyl-CoA epimerase: Halru_1810, Halru_2428.
(R)-Methylmalonyl-CoA <=> Succinyl-CoA (R00833, EC 5.4.99.2). Catalysed by methylmalonyl-CoA mutase, N-terminal domain: Halru_1811, Halru_0789; methylmalonyl-CoA mutase, C-terminal domain: Halru_1097.
L-erythro-3-Methylmalyl-CoA => 2-Methylfumaryl-CoA. L-erythro-3-Methylmalyl-CoA <=> 2-Methylfumaryl-CoA + H2O (R05076, EC 4.2.1.148). Catalysed by 2-methylfumaryl-CoA hydratase: Halru_1549.
Crotonoyl-CoA => (S)-3-Hydroxybutanoyl-CoA. (S)-3-Hydroxybutanoyl-CoA <=> Crotonoyl-CoA + H2O (R03026, EC 4.2.1.17). Catalysed by enoyl-CoA hydratase / 3-hydroxyacyl-CoA dehydrogenase: Halru_1331, Halru_0882.
(S)-3-Hydroxybutanoyl-CoA => Acetoacetyl-CoA. (S)-3-Hydroxybutanoyl-CoA + NAD+ <=> Acetoacetyl-CoA + NADH + H+ (R01975, EC 1.1.1.35). Catalysed by enoyl-CoA hydratase / 3-hydroxyacyl-CoA dehydrogenase: Halru_1331, Halru_0882.
Acetoacetyl-CoA => Acetyl-CoA. 2 Acetyl-CoA <=> CoA + Acetoacetyl-CoA (R00238, EC 2.3.1.9). Catalysed by acetyl-CoA C-acetyltransferase: Halru_1565, Halru_0219, Halru_1094.
10-Formyltetrahydrofolate => 5,10-Methenyltetrahydrofolate. 5,10-Methenyltetrahydrofolate + H2O <=> 10-Formyltetrahydrofolate + H+ (R01655, EC 3.5.4.9). Catalysed by methylenetetrahydrofolate dehydrogenase (NADP+) / methenyltetrahydrofolate cyclohydrolase: Halru_1785.
5,10-Methenyltetrahydrofolate => 5,10-Methylenetetrahydrofolate. 5,10-Methylenetetrahydrofolate + NADP+ <=> 5,10-Methenyltetrahydrofolate + NADPH (R01220, EC 1.5.1.5). Catalysed by methylenetetrahydrofolate dehydrogenase (NADP+) / methenyltetrahydrofolate cyclohydrolase: Halru_1785.
Acetate => Acetyl-CoA. ATP + Acetate + CoA <=> AMP + Diphosphate + Acetyl-CoA (R00235, EC 6.2.1.1). Catalysed by acetyl-CoA synthetase: Halru_1814, Halru_0786, Halru_0840.
